Organism: Mycolicibacterium iranicum. Proteins placed by automatic annotation (unreviewed entries).

Sub-pathway: D-alanine from L-alanine
Step 1 of 1: alanine racemase (EC 5.1.1.1). Genes: FHR72_001435 (A0A839Q9R5)
  L-alanine = D-alanine [RHEA:20249]

Pathway: D-alanine biosynthesis (amino-acid biosynthesis) in Mycolicibacterium iranicum.
